Organism: Solanum lycopersicum
Source: MapMan bin assignment (MapMan store resource 539)

Genes assigned to this bin (2):
- LOC101249102 (uncharacterized LOC101249102)
- Solyc12g006310

MapMan bin: Vesicle trafficking > retrograde trafficking > protein cargo receptor activities > cargo receptor (ERV-B)
Identifier: 22.2.2.2
Parent bin: Vesicle trafficking > retrograde trafficking > protein cargo receptor activities
